Propanoate degradation in Adlercreutzia mucosicola

Class: Organic acid metabolism. Proteins placed by automatic annotation (unreviewed entries).

Member: 3-isopropylmalate dehydratase (EC 4.2.1.33). Genes: leuC (GKZ27_03585, A0A6N8JKZ4)
  (2R,3S)-3-isopropylmalate = (2S)-2-isopropylmalate [RHEA:32287]
